Pathway: Other glycan degradation - Anopheles marshallii
KEGG pathway amrs00511
Organism: Anopheles marshallii (Eukaryotes > Animals > Insects > Diptera)
Derived from the reference map by orthology, which does not show that the pathway is active here.
Only part of this genome's gene assignments is listed here.
Class: Metabolism > Glycan biosynthesis and metabolism

[Genes]
* alpha-Man-IIb (128718972): alpha-mannosidase [K01191; EC 3.2.1.24]
* 128717394: glucosylceramidase [K01201; EC 3.2.1.45]
* Fuca (128715486): alpha-L-fucosidase [K01206; EC 3.2.1.51]
* ENGase (128707142): mannosyl-glycoprotein endo-beta-N-acetylglucosaminidase [K01227; EC 3.2.1.96]
* 128718204: N4-(beta-N-acetylglucosaminyl)-L-asparaginase [K01444; EC 3.5.1.26]
* 128709602: hexosaminidase [K14459; EC 3.2.1.52]
* 128711267: non-lysosomal glucosylceramidase [K17108; EC 3.2.1.45]
* 128715540: beta-hexosaminidase Fdl [K20730; EC 3.2.1.52]
